Organism: Vulcanisaeta moutnovskia 768-28. Proteins placed by automatic annotation (unreviewed entries).

Other members. Genes: VMUT_1517 (F0QTK8)

Pathway: L-phenylalanine biosynthesis (amino-acid biosynthesis) in Vulcanisaeta moutnovskia 768-28.
